Phosphatidylglycerol biosynthesis in Cuculus canorus

Class: Phospholipid metabolism. Proteins placed by automatic annotation (unreviewed entries).

Sub-pathway: phosphatidylglycerol from CDP-diacylglycerol
Step 1 of 2: CDP-diacylglycerol--glycerol-3-phosphate 1-phosphatidyltransferase (EC 2.7.8.5). Genes: N303_00408 (A0A091FW13)
  a CDP-1,2-diacyl-sn-glycerol + sn-glycerol 3-phosphate = a 1,2-diacyl-sn-glycero-3-phospho-(1'-sn-glycero-3'-phosphate) + CMP + H(+) [RHEA:12593]
